Urea degradation in Oceanobacillus piezotolerans

Class: Nitrogen metabolism. Proteins placed by automatic annotation (unreviewed entries).

Sub-pathway: CO(2) and NH(3) from urea (urease route)
Step 1 of 1: urease (EC 3.5.1.5). Genes: ureA (D8M04_18755, A0A498D270), ureC (D8M04_18745, A0A498D955), ureB (D8M04_18750, A0A498DDA3)
  urea + 2 H2O + H(+) = hydrogencarbonate + 2 NH4(+) [RHEA:20557]
